Organism: Arthrobacter wenxiniae. Proteins placed by automatic annotation (unreviewed entries).

Member: phenylacetate--CoA ligase (EC 6.2.1.30). Genes: paaF (G6034_00740, A0A7Y7IDE9)
  2-phenylacetate + ATP + CoA = phenylacetyl-CoA + AMP + diphosphate [RHEA:20956]

Pathway: phenylacetate degradation (aromatic compound metabolism) in Arthrobacter wenxiniae.
